Cytoskeleton > microtubular network > microtubule Tubulin heterodimer formation
Chondrus crispus, MapMan bin assignment (Mercator4 X4, Ensembl Plants 39)

Identifier: 20.1.2
Parent bin: Cytoskeleton > microtubular network
Child terms with annotated genes: Cytoskeleton > microtubular network > microtubule Tubulin heterodimer formation > gamma-Tubulin ring complex (gamma-TuRC) (1)

Cytoskeleton > microtubular network > microtubule Tubulin heterodimer formation > gamma-Tubulin ring complex (gamma-TuRC) (1):
CHC_T00008366001
